Pentose phosphate pathway - Pseudomonas abietaniphila
KEGG pathway pabn00030
Organism: Pseudomonas abietaniphila (Prokaryotes > Bacteria > other Gammaproteobacteria > Pseudomonas)
The steps and any description are KEGG's general ones. This genome's genes are matched to them by orthology.
Only part of this genome's gene assignments is listed here.
Class: Metabolism > Carbohydrate metabolism

The pentose phosphate pathway is a process of glucose turnover that produces NADPH as reducing equivalents and pentoses as essential parts of nucleotides. There are two different phases in the pathway. One is irreversible oxidative phase in which glucose-6P is converted to ribulose-5P by oxidative decarboxylation, and NADPH is generated. The other is reversible non-oxidative phase in which phosphorylated sugars are interconverted to generate xylulose-5P, ribulose-5P, and ribose-5P. Phosphoribosyl pyrophosphate (PRPP) formed from ribose-5P is an activated compound used in the biosynthesis of histidine and purine/pyrimidine nucleotides. This pathway map also shows the Entner-Doudoroff pathway where 6-P-gluconate is dehydrated and then cleaved into pyruvate and glyceraldehyde-3P.

## Pentose phosphate pathway, oxidative phase, glucose-6P => ribulose-5P (module M00006, partly present)
(1) beta-D-Glucose 6-phosphate => D-Glucono-1,5-lactone 6-phosphate. beta-D-Glucose 6-phosphate + NADP+ <=> D-Glucono-1,5-lactone 6-phosphate + NADPH + H+ (R02736, EC 1.1.1.363, 1.1.1.49). Catalysed by glucose-6-phosphate 1-dehydrogenase: zwf (ABDX87_08965), zwf (ABDX87_26730). Alternatively: beta-D-Glucose 6-phosphate + NAD+ <=> D-Glucono-1,5-lactone 6-phosphate + NADH + H+ (R10907, EC 1.1.1.363). Catalysed by glucose-6-phosphate 1-dehydrogenase: zwf.
(2) D-Glucono-1,5-lactone 6-phosphate => 6-Phospho-D-gluconate. Reaction R02035.
(3) 6-Phospho-D-gluconate => D-Ribulose 5-phosphate. 6-Phospho-D-gluconate + NADP+ <=> D-Ribulose 5-phosphate + CO2 + NADPH + H+ (R01528, EC 1.1.1.44). Catalysed by 6-phosphogluconate dehydrogenase: gnd (ABDX87_26725). Alternatively: 6-Phospho-D-gluconate + NAD+ <=> D-Ribulose 5-phosphate + CO2 + NADH + H+ (R10221, EC 1.1.1.343). Catalysed by 6-phosphogluconate dehydrogenase: gnd.

## Further reactions
* D-Ribulose 5-phosphate <=> D-Ribose 5-phosphate. D-Ribose 5-phosphate <=> D-Ribulose 5-phosphate (R01056, EC 5.3.1.6). Catalysed by ribose 5-phosphate isomerase A: rpiA (ABDX87_15635).
* 6-Phospho-D-gluconate => 2-Dehydro-3-deoxy-6-phospho-D-gluconate. 6-Phospho-D-gluconate <=> 2-Dehydro-3-deoxy-6-phospho-D-gluconate + H2O (R02036, EC 4.2.1.12). Catalysed by phosphogluconate dehydratase: edd (ABDX87_09020).
* alpha-D-Ribose 1-phosphate <=> D-Ribose 5-phosphate (R01057, EC 5.4.2.2). Catalysed by phosphoglucomutase: pgm (ABDX87_26870).

## Modules complete in this genome
* Pentose phosphate pathway, non-oxidative phase, fructose-6P => ribose-5P (M00007)
